# DNA damage response > base excision repair (BER) > methyladenine-DNA glycosylase (MAG)

Organism: Prasinoderma coloniale
Source: MapMan bin assignment (PLAZA 5.0)

Genes assigned to this bin (1):
- PRCOL_00003183

Identifier: 14.5.3
Parent bin: DNA damage response > base excision repair (BER)
